Organism: Quercus suber
Source: CorkoakCyc enzyme list, placed on PMN pathways by enzyme name (computationally predicted pathway/genome database)

Reactions in order:
1. H+ + H2O + cytidine => uridine + ammonium (EC 3.5.4.5)
   enzyme: cytidine deaminase, encoded by LOC112023511, LOC111997343
2. uridine + H2O => D-ribofuranose + uracil (EC 3.2.2.3)
   enzyme: uridine nucleosidase, encoded by LOC112018998, LOC112021184, LOC111983586, LOC111998117, LOC112014331
3. 5-phospho-α-D-ribose 1-diphosphate + uracil => diphosphate + UMP (EC 2.4.2.9)
   enzyme: uracil phosphoribosyltransferase, encoded by LOC112018152, LOC111990815, LOC111991930, LOC111992151, LOC112021242, LOC112007858, LOC112007901, LOC112035544, LOC111986760
4. uridine + ATP => H+ + UMP + ADP (EC 2.7.1.48)
   enzyme: uridine kinase, encoded by LOC111991930, LOC111992151, LOC112007583, LOC112025465, LOC111995284, LOC111997946, LOC111985318, LOC111985646, LOC112035544, LOC112000204
   follows step 1
5. cytidine + ATP => CMP + ADP + H+ (EC 2.7.1.48, 2.7.1.213)
   enzyme: cytidine kinase, encoded by LOC111996433
6. ATP + UMP => ADP + UDP (EC 2.7.4.22, 2.7.4.14)
   enzyme: UMP kinase, encoded by LOC112002619, LOC112024934, LOC112008308, LOC112030538, LOC111984130, LOC112014029, LOC111988699
7. ATP + UDP => ADP + UTP (EC 2.7.4.6)
   no enzyme is linked to this step in the database
8. ATP + UTP + L-glutamine + H2O => 2 H+ + ADP + phosphate + CTP + L-glutamate (EC 6.3.4.2)
   enzyme: CTP synthetase, encoded by LOC111990044, LOC111990045, LOC112006369, LOC112030825, LOC112011093, LOC112034920
9. ATP + CMP <=> ADP + CDP (EC 2.7.4.14, 2.7.4.25)
   enzyme: CMP kinase, encoded by LOC112002619, LOC112030538, LOC111984130, LOC112014029
10. ATP + CDP => ADP + CTP (EC 2.7.4.6)
   no enzyme is linked to this step in the database

Genes (37): LOC112023511, LOC111997343, LOC112018998, LOC112021184, LOC111983586, LOC111998117, LOC112014331, LOC112018152, LOC111990815, LOC111991930, LOC111992151, LOC112021242, LOC112007858, LOC112007901, LOC112035544, LOC111986760, LOC112007583, LOC112025465, LOC111995284, LOC111997946, LOC111985318, LOC111985646, LOC112000204, LOC111996433, LOC112002619, LOC112024934, LOC112008308, LOC112030538, LOC111984130, LOC112014029, LOC111988699, LOC111990044, LOC111990045, LOC112006369, LOC112030825, LOC112011093, LOC112034920

The pathway described above is: superpathway of pyrimidine ribonucleosides salvage

Identifier: PWY-7196
Pathway class: Pyrimidine Nucleotide Salvage
Sub-pathways: CMP phosphorylation; UTP and CTP de novo biosynthesis; pyrimidine nucleobases salvage I; pyrimidine ribonucleosides salvage I; pyrimidine ribonucleosides salvage II
Linked pathways: cytidine -> transport
Evidence in the reference record: computational

Summary (from the reference record of this pathway):
General Background The essential ribonucleoside triphosphates (UTP and CTP) can be synthesized either de novo (see superpathway of pyrimidine ribonucleotides de novo biosynthesis) or by utilizing free pyrimidine bases (uracil and cytosine) or their nucleosides (uridine and cytidine) by importing them from the environment. Both free bases and nucleosides can be imported into the cell by specialized transporters [PMID 8982282, 22616996, 22857534]. On the other hand, nucleotides (which are phosphorylated) can not be imported due to their negative charge, and thus can not be salvaged from the environment. Salvage is very important for many types of organisms and cells. Studies with the plant Arabidopsis thaliana showed that uracil salvage is necessary for early development [PMID 19563437] and that uridine salvage plays a crucial role in photoassimilate allocation and partioning [PMID 21828290]. The inability to salvage uracil caused a light-dependent dramatic pale-green to albino phenotype, dwarfism and the inability to produce viable progeny in loss-of-function mutants [PMID 19563437]. In mammals it is generally accepted that only the liver and kidney maintain de novo pyrimidine and purine synthesis, and supply other tissues and organs, including the brain, with pyrimidine nucleosides (mainly uridine) and purine nucleosides and bases for nucleotide synthesis [PMID 11782482, 15772079, 16769123]. Any of the pyrimidine bases and pyrimidine nucleosides can in theory serve as a total source of pyrimidine for ribonucleoside triphosphates biosynthesis (and subsequently for deoxyribonucleoside triphosphates synthesis). It is well documented that yeast prefer to salvage nucleobases, while animals prefer the salvage of nucleosides. About This Pathway This superpathway combines multiple routes in which some organisms (including bacteria, yeast and plants) can salvage the pyrimidine ribonucleosides cytidine and uridine and convert them to the ribonucleotide UMP, which can serve as a precursor for the synthesis of all other pyrimidine nucleotides. Since most of the salvage enzymes have higher activity with uridine, most of the available cytidine is coverted to uridine by cytidine deaminase, EC 3.5.4.5, cytidine deaminase. Uridine is then converted to UMP in one of two routes. In the first route, this transformation is achieved in a single step by the enzyme uridine kinase (EC 2.7.1.48). In most organisms this enzyme is also active with cytidine, and thus can form CMP as well (although this has not been shown yet for the plant enzymes). In the second route, uridine is first hydrolyzed to the nucleobase uracil by uridine nucleosidase (EC 3.2.2.3), and the nucleobase is phosphoribosylated to UMP by the enzyme uracil phosphoribosyltransferase (EC 2.4.2.9). Mammals have not been included in this superpathway, since they do not have the enzyme uridine nucleosidase and thus can not convert uridine to uracil. They do utilize a nucleoside kinase-based pathway (see pyrimidine nucleobases salvage I).
